Guanine degradation in Bos grunniens

Class: Purine metabolism. Proteins placed by automatic annotation (unreviewed entries).

Sub-pathway: xanthine from guanine
Step 1 of 1: guanine deaminase (EC 3.5.4.3). Genes: GDA (A0A8B9YD67)
  guanine + H2O + H(+) = xanthine + NH4(+) [RHEA:14665]
